A KEGG organism pathway
Organism: Mycoplasmopsis glycophila (Prokaryotes > Bacteria > Mycoplasmatota > Mycoplasmopsis)
Genes are placed on KEGG's reference pathway by orthology. The organism may not use every step.

Reactions:
  L-Aspartate => L-Asparagine. ATP + L-Aspartate + Ammonia <=> AMP + Diphosphate + L-Asparagine (R00483, EC 6.3.1.1). Catalysed by aspartate--ammonia ligase: asnA (NCTC10194_00242).
  Glycine <=> L-Serine. 5,10-Methylenetetrahydrofolate + Glycine + H2O <=> Tetrahydrofolate + L-Serine (R00945, EC 2.1.2.1). Catalysed by glycine hydroxymethyltransferase: MCYN0465 (NCTC10194_00549).

This pathway is Cyanoamino acid metabolism - Mycoplasmopsis glycophila.
KEGG pathway mgly00460
Class: Metabolism > Metabolism of other amino acids
